Organism: Musa acuminata
Source: MapMan bin assignment (PLAZA 5.0)

Genes assigned to this bin (5):
Ma02_g19660 Ma07_g04910 Ma11_g06130 Ma08_g00900 Ma01_g08910

MapMan bin: Protein modification > phosphorylation > CMGC protein kinase superfamily > protein kinase (RCK)
Identifier: 18.4.3.7
Parent bin: Protein modification > phosphorylation > CMGC protein kinase superfamily
